A KEGG organism pathway
Organism: Pseudomonas hamedanensis (Prokaryotes > Bacteria > other Gammaproteobacteria > Pseudomonas)
Genes are placed on KEGG's reference pathway by orthology. The organism may not use every step.
Only part of this genome's gene assignments is listed here.

Reaction sequence 1:
1) D-Galactonate => 2-Dehydro-3-deoxy-D-galactonate. D-Galactonate <=> 2-Dehydro-3-deoxy-D-galactonate + H2O (R03033, EC 4.2.1.6). Catalysed by galactonate dehydratase: dgoD (HU739_021215).
2) 2-Dehydro-3-deoxy-D-galactonate => 2-Dehydro-3-deoxy-6-phospho-D-galactonate. ATP + 2-Dehydro-3-deoxy-D-galactonate <=> ADP + 2-Dehydro-3-deoxy-6-phospho-D-galactonate (R03387, EC 2.7.1.58). Catalysed by 2-dehydro-3-deoxygalactonokinase: HU739_021225.
3) 2-Dehydro-3-deoxy-6-phospho-D-galactonate => D-Glyceraldehyde 3-phosphate. 2-Dehydro-3-deoxy-6-phospho-D-galactonate <=> Pyruvate + D-Glyceraldehyde 3-phosphate (R01064, EC 4.1.2.21). Catalysed by 2-dehydro-3-deoxyphosphogalactonate aldolase: HU739_021220.
4) D-Glyceraldehyde 3-phosphate => 3-Phospho-D-glyceroyl phosphate. D-Glyceraldehyde 3-phosphate + Orthophosphate + NAD+ <=> 3-Phospho-D-glyceroyl phosphate + NADH + H+ (R01061, EC 1.2.1.12). Catalysed by glyceraldehyde 3-phosphate dehydrogenase (phosphorylating): HU739_000295, gap (HU739_022550).
5) 3-Phospho-D-glyceroyl phosphate => 3-Phospho-D-glycerate. ATP + 3-Phospho-D-glycerate <=> ADP + 3-Phospho-D-glyceroyl phosphate (R01512, EC 2.7.2.3). Catalysed by phosphoglycerate kinase: HU739_019905.

Reaction sequence 2:
1) UDP-glucose <=> UDP-alpha-D-galactose (R00291, EC 5.1.3.2). Catalysed by UDP-glucose 4-epimerase: galE (HU739_000445), galE (HU739_004475), galE (HU739_004695), HU739_020880, HU739_025840.
2) UDP-alpha-D-galactose <=> UDP-alpha-D-galactofuranose (R00505, EC 5.4.99.9). Catalysed by UDP-galactopyranose mutase: glf (HU739_004685).

Further reactions:
D-Galactose <=> alpha-D-Galactose (R10619, EC 5.1.3.3). Catalysed by aldose 1-epimerase: HU739_000865.
D-Galactose => D-Galactono-1,4-lactone. D-Galactose + NAD+ <=> D-Galactono-1,4-lactone + NADH + H+ (R01094, EC 1.1.1.48). Catalysed by D-galactose 1-dehydrogenase: HU739_006475.
D-Galactose => D-Galactono-1,4-lactone. D-Galactose + NADP+ <=> D-Galactono-1,4-lactone + NADPH + H+ (R01097, EC 1.1.1.48). Catalysed by D-galactose 1-dehydrogenase: HU739_006475.
alpha-D-Glucose <=> alpha-D-Glucose 6-phosphate. ATP + alpha-D-Glucose <=> ADP + alpha-D-Glucose 6-phosphate (R01786, EC 2.7.1.2). Catalysed by glucokinase: HU739_022540.
Sucrose => D-Glucose + D-Fructose. Sucrose + H2O <=> D-Fructose + D-Glucose (R00801, EC 3.2.1.20). Catalysed by alpha-glucosidase: HU739_005315.
D-Glucose 1-phosphate <=> UDP-glucose. UTP + D-Glucose 1-phosphate <=> Diphosphate + UDP-glucose (R00289, EC 2.7.7.9). Catalysed by UTP--glucose-1-phosphate uridylyltransferase: galU (HU739_000440), galU (HU739_003480).
D-Glucose 1-phosphate <=> alpha-D-Glucose 6-phosphate (R00959, EC 5.4.2.2). Catalysed by phosphoglucomutase: pgm (HU739_003945); phosphomannomutase / phosphoglucomutase: HU739_018575.

This pathway is Galactose metabolism - Pseudomonas hamedanensis.
KEGG pathway phv00052
Class: Metabolism > Carbohydrate metabolism

Modules complete in this genome:
Galactonate degradation, De Ley-Doudoroff pathway, galactonate => glycerate-3P (M00552)
UDP-Galf biosynthesis, UDP-Glc => UDP-Galf (M01004)
